Brucella abortus 72871

Carbohydrate-active enzymes of this genome, by CAZy family (locus or protein name [GenBank protein]).
Taxonomy ID: 235
Lineage: cellular organisms; Bacteria; Pseudomonadati; Pseudomonadota; Alphaproteobacteria; Hyphomicrobiales; Brucellaceae; Brucella/Ochrobactrum group; Brucella; Brucella melitensis group
Glycoside Hydrolases (GH) in 12 proteins; GlycosylTransferases (GT) in 12 proteins; Carbohydrate Esterases (CE) in 2 proteins; Carbohydrate-Binding Modules (CBM) in 1 proteins

GH23 (3): CK815_06770 [ATA40101.1]; CK815_07125 [ATA40154.1]; CK815_09565 [ATA40547.1]
GH25 (1): CK815_00320 [ATA39094.1]
GH26 (2): CK815_00025 [ATA39045.1]; CK815_15255 [ATA41642.1]
GH73 (1): CK815_08950 [ATA40449.1]
GH103 (2): CK815_12500 [ATA41221.1]; CK815_06795 [ATA40105.1]
GH108 (2): CK815_06725 [ATA40094.1]; CK815_07800 [ATA40266.1]
GHnc (1): CK815_12495 [ATA41220.1]
GT2 (2): CK815_12815 [ATA41274.1]; CK815_00040 [ATA39048.1]
GT4 (3): CK815_07075 [ATA40148.1]; CK815_10070 [ATA40624.1]; CK815_06735 [ATA40096.1]
GT19 (1): CK815_05835 [ATA39964.1]
GT25 (1): CK815_11165 [ATA40792.1]
GT25+GT121 (1): CK815_09685 [ATA41033.1]
GT30 (1): CK815_01430 [ATA39267.1]
GT51 (1): CK815_09840 [ATA40592.1]
GT119 (1): CK815_04470 (FtsW) [ATA39751.1]
CE9 (1): CK815_13405 (NagA) [ATA41375.1]
CE11 (1): CK815_04510 [ATA39758.1]
CBM50 (1): CK815_07630 [ATA40237.1]